# Pantothenate and CoA biosynthesis - Pseudarthrobacter chlorophenolicus
KEGG pathway ach00770
Organism: Pseudarthrobacter chlorophenolicus (Prokaryotes > Bacteria > Actinomycetota > Pseudarthrobacter)
Derived from the reference map by orthology, which does not show that the pathway is active here.
Class: Metabolism > Metabolism of cofactors and vitamins

## Coenzyme A biosynthesis, pantothenate => CoA (module M00120, complete in this genome)
Step 1: Pantothenate => D-4'-Phosphopantothenate. ATP + Pantothenate <=> ADP + D-4'-Phosphopantothenate (R03018, EC 2.7.1.33). Catalysed by type I pantothenate kinase: Achl_2622.
Step 2: D-4'-Phosphopantothenate => (R)-4'-Phosphopantothenoyl-L-cysteine. CTP + D-4'-Phosphopantothenate + L-Cysteine <=> CMP + Diphosphate + (R)-4'-Phosphopantothenoyl-L-cysteine (R04231, EC 6.3.2.5). Catalysed by phosphopantothenoylcysteine decarboxylase / phosphopantothenate---cysteine ligase: Achl_1994.
Step 3: (R)-4'-Phosphopantothenoyl-L-cysteine => Pantetheine 4'-phosphate. (R)-4'-Phosphopantothenoyl-L-cysteine <=> Pantetheine 4'-phosphate + CO2 (R03269, EC 4.1.1.36). Catalysed by phosphopantothenoylcysteine decarboxylase / phosphopantothenate---cysteine ligase: Achl_1994.
Step 4: Pantetheine 4'-phosphate <=> Dephospho-CoA. ATP + Pantetheine 4'-phosphate <=> Diphosphate + Dephospho-CoA (R03035, EC 2.7.7.3). Catalysed by pantetheine-phosphate adenylyltransferase: Achl_2243.
Step 5: Dephospho-CoA => CoA. ATP + Dephospho-CoA <=> ADP + CoA (R00130, EC 2.7.1.24). Catalysed by dephospho-CoA kinase: Achl_1809.

## Pantothenate biosynthesis, valine/L-aspartate => pantothenate (module M00119, partly present)
Step 1: L-Valine <=> 3-Methyl-2-oxobutanoic acid. L-Valine + 2-Oxoglutarate <=> 3-Methyl-2-oxobutanoic acid + L-Glutamate (R01214, EC 2.6.1.42). Catalysed by branched-chain amino acid aminotransferase: Achl_2267.
Step 2: 3-Methyl-2-oxobutanoic acid => 2-Dehydropantoate. 5,10-Methylenetetrahydrofolate + 3-Methyl-2-oxobutanoic acid + H2O <=> Tetrahydrofolate + 2-Dehydropantoate (R01226, EC 2.1.2.11). Catalysed by 3-methyl-2-oxobutanoate hydroxymethyltransferase: Achl_1590.
Step 3: 2-Dehydropantoate <=> (R)-Pantoate. Reaction R02472. No gene is listed for this step.
Step 4: New starting compound: L-Aspartate => beta-Alanine. L-Aspartate <=> beta-Alanine + CO2 (R00489, EC 4.1.1.11). Catalysed by aspartate 1-decarboxylase: Achl_3676.
Step 5: (R)-Pantoate + beta-Alanine => Pantothenate. ATP + (R)-Pantoate + beta-Alanine <=> AMP + Diphosphate + Pantothenate (R02473, EC 6.3.2.1). Catalysed by pantoate--beta-alanine ligase: Achl_0323.

## Further reactions
* 3-Aminopropanal => beta-Alanine. 3-Aminopropanal + NAD+ + H2O <=> beta-Alanine + NADH + H+ (R00904, EC 1.2.1.3). Catalysed by aldehyde dehydrogenase (NAD+): Achl_3333.
* CoA + Apo-[acyl-carrier protein] => Acyl-carrier protein + Adenosine 3',5'-bisphosphate. CoA + Apo-[acyl-carrier protein] <=> Adenosine 3',5'-bisphosphate + Acyl-carrier protein (R01625, EC 2.7.8.7, 2.7.8.-). Catalysed by holo-[acyl-carrier protein] synthase: Achl_2620; 4'-phosphopantetheinyl transferase: Achl_1493, Achl_1742.
* Pyruvate => (S)-2-Acetolactate. (S)-2-Acetolactate + CO2 <=> 2 Pyruvate (R00226, EC 2.2.1.6). Catalysed by acetolactate synthase I/II/III large subunit: Achl_0968, Achl_2279; acetolactate synthase I/III small subunit: Achl_2278.
* (S)-2-Acetolactate => (R)-2,3-Dihydroxy-3-methylbutanoate. (R)-2,3-Dihydroxy-3-methylbutanoate + NADP+ <=> (S)-2-Acetolactate + NADPH + H+ (R04439, EC 1.1.1.86). Catalysed by ketol-acid reductoisomerase: Achl_2277.
* (R)-2,3-Dihydroxy-3-methylbutanoate => 3-Methyl-2-oxobutanoic acid. (R)-2,3-Dihydroxy-3-methylbutanoate <=> 3-Methyl-2-oxobutanoic acid + H2O (R04441, EC 4.2.1.9). Catalysed by dihydroxy-acid dehydratase: Achl_2280, Achl_3368.
* 3-Ureidopropionate => beta-Alanine. 3-Ureidopropionate + H2O <=> beta-Alanine + CO2 + Ammonia (R00905, EC 3.5.1.6). Catalysed by beta-ureidopropionase / N-carbamoyl-L-amino-acid hydrolase: Achl_3520.
* Pantetheine => Pantetheine 4'-phosphate. ATP + Pantetheine <=> ADP + Pantetheine 4'-phosphate (R02971, EC 2.7.1.33). Catalysed by type I pantothenate kinase: Achl_2622.
* N-((R)-Pantothenoyl)-L-cysteine => (R)-4'-Phosphopantothenoyl-L-cysteine. ATP + N-((R)-Pantothenoyl)-L-cysteine <=> ADP + (R)-4'-Phosphopantothenoyl-L-cysteine (R04391, EC 2.7.1.33). Catalysed by type I pantothenate kinase: Achl_2622.

## Compounds on the reference map, across all species
CoA; Pyruvate; L-Aspartate; Adenosine 3',5'-bisphosphate; L-Cysteine; beta-Alanine; Uracil; 3-Methyl-2-oxobutanoic acid; L-Valine; Acyl-carrier protein; 5,6-Dihydrouracil; (R)-Pantoate; Spermine; Pantetheine; Pantothenate; Dephospho-CoA; 2-Dehydropantoate; (R)-4-Dehydropantoate; (R)-3,3-Dimethylmalate; Pantetheine 4'-phosphate; 3-Ureidopropionate; D-4'-Phosphopantothenate; Apo-[acyl-carrier protein]; N-((R)-Pantothenoyl)-L-cysteine; (R)-2,3-Dihydroxy-3-methylbutanoate; (R)-4'-Phosphopantothenoyl-L-cysteine; 3-Aminopropanal; Pantothenol; (S)-2-Acetolactate; (R)-4-Phosphopantoate

## Modules complete in this genome
* Valine/isoleucine biosynthesis, pyruvate => valine / 2-oxobutanoate => isoleucine (M00019)
* Coenzyme A biosynthesis, pantothenate => CoA (M00120)

## Related pathways
* Glycolysis / Gluconeogenesis; Pyrimidine metabolism; Alanine, aspartate and glutamate metabolism; Cysteine and methionine metabolism; Arginine and proline metabolism; beta-Alanine metabolism; Propanoate metabolism
